Organism: Lujinxingia vulgaris. Proteins placed by automatic annotation (unreviewed entries).

Other members. Genes: lspA (FRC98_20290, A0A5C6WWJ1), lspA (FRC98_14830, A0A5C6X2H0)

Pathway: lipoprotein biosynthesis (signal peptide cleavage) (protein modification) in Lujinxingia vulgaris.
